Pathway: Carbon fixation pathways in prokaryotes - Phenylobacterium parvum
KEGG pathway phb00720
Organism: Phenylobacterium parvum (Prokaryotes > Bacteria > Alphaproteobacteria > Phenylobacterium)
Derived from the reference map by orthology, which does not show that the pathway is active here.
Only part of this genome's gene assignments is listed here.
Class: Metabolism > Energy metabolism

Carbon fixation is an important pathway for autotrophs living in various environments. Plants and cyanobacteria fix CO2 as organic compounds using solar energy mainly by the reductive pentose phosphate cycle (also called Calvin cycle, Calvin-Benson cycle, or Calvin-Benson-Bassham cycle). There are, at least, five additional carbon fixation pathways known to exist in autotrophic bacteria and archaea, which differ in reducing compounds, energy source, and oxygen sensitivity of enzymes. (i) The reductive citric acid cycle (Arnon-Buchanan cycle) is found in microaerophiles and anaerobes, such as green sulfur bacteria. In one complete turn of this cycle, four molecules of CO2 are fixed by the enzymes that are sensitive to oxygen, resulting in the production of one molecule of oxaloacetate, which is itself an intermediate of the cycle. (ii) The reductive acetyl-CoA pathway (Wood-Ljungdahl pathway) is found in strictly anaerobic bacteria and archaea (Proteobacteria, Planctomycetes, Spirochaetes, and Euryarchaeota), some of which are methane-forming. A bifunctional enzyme, carbon monoxide dehydrogenase/acetyl-CoA synthase, catalyzes the reactions from CO2 to CO and from CO2 to a methyl group, and then to generate acetyl-CoA. (iii) The 3-hydroxypropionate bicycle is found in some green non-sulphur bacteria of the family Chloroflexaceae. In one complete turn of this bicycle, three molecules of bicarbonate are converted into one molecule of pyruvate. In addition, this bicycle provides the secondary benefit of useful intermediates for biosynthesis: acetyl-CoA, glyoxylate, and succinyl-CoA. (iv) The hydroxypropionate-hydroxybutyrate cycle is found in aerobic Crenarchaeota, Acidianus, Metallosphaera, and Sulfolobales. Some of the intermediates and the carboxylation reactions are the same as in the 3-hydroxypropionate bicycle. One complete turn of this cycle generates two molecules of acetyl-CoA, one of which is reutilized in the the cycle and the other is removed for cell material biosynthesis. (v) The dicarboxylate-hydroxybutyrate cycle was named after its intermediates: succinate (a kind of dicarboxylate) and hydroxybutyrate. This cycle has been found only in Ignicoccus hospitals, a strictly anaerobic hyperthermophilic archaea. Recent genome study suggests that this cycle may exist in Desulfurococcales (to which Ignicoccus belongs) and Thermoproteales (a taxon close to the origin of archaea). The first half of the cycle, from acetyl-CoA to succinate-CoA, corresponds to the reductive citric acid cycle and the latter half of the cycle, from succinate-CoA to two molecules of acetyl-CoA, corresponds to the hydroxypropionate-hydroxybutyrate cycle.

## Reactions
Acetyl-CoA => Malonyl-CoA. ATP + Acetyl-CoA + HCO3- <=> ADP + Orthophosphate + Malonyl-CoA (R00742, EC 6.4.1.2). Catalysed by acetyl-CoA carboxylase, biotin carboxylase subunit: accC (HYN04_07420); acetyl-CoA carboxylase carboxyl transferase subunit beta: HYN04_00610; acetyl-CoA carboxylase biotin carboxyl carrier protein: accB (HYN04_07415).
(S)-Methylmalonyl-CoA => (R)-Methylmalonyl-CoA. (R)-Methylmalonyl-CoA <=> (S)-Methylmalonyl-CoA (R02765, EC 5.1.99.1). Catalysed by methylmalonyl-CoA/ethylmalonyl-CoA epimerase: mce (HYN04_07025).
Succinate <=> Fumarate. Quinone + Succinate <=> Hydroquinone + Fumarate (R02164, EC 1.3.5.1). Catalysed by succinate dehydrogenase flavoprotein subunit: HYN04_00680; succinate dehydrogenase iron-sulfur subunit: HYN04_00685; succinate dehydrogenase cytochrome b subunit: sdhC (HYN04_00670); succinate dehydrogenase membrane anchor subunit: sdhD (HYN04_00675).
Fumarate <=> (S)-Malate. (S)-Malate <=> Fumarate + H2O (R01082, EC 4.2.1.2). Catalysed by fumarate hydratase, class II: fumC (HYN04_03690).
Acetoacetyl-CoA => Acetyl-CoA. 2 Acetyl-CoA <=> CoA + Acetoacetyl-CoA (R00238, EC 2.3.1.9). Catalysed by acetyl-CoA C-acetyltransferase: HYN04_02185, HYN04_05370, HYN04_09235, HYN04_10840, HYN04_11735.
Oxaloacetate => (S)-Malate. (S)-Malate + NAD+ <=> Oxaloacetate + NADH + H+ (R00342, EC 1.1.1.37). Catalysed by malate dehydrogenase: HYN04_11910.
Isocitrate => cis-Aconitate. Isocitrate <=> cis-Aconitate + H2O (R01900, EC 4.2.1.3). Catalysed by aconitate hydratase A / 2-methylisocitrate dehydratase: acnA (HYN04_00460).
cis-Aconitate => Citrate. Citrate <=> cis-Aconitate + H2O (R01325, EC 4.2.1.3). Catalysed by aconitate hydratase A / 2-methylisocitrate dehydratase: acnA.
5,10-Methylenetetrahydrofolate => 5-Methyltetrahydrofolate. 5-Methyltetrahydrofolate + NAD+ <=> 5,10-Methylenetetrahydrofolate + NADH + H+ (R07168, EC 1.5.1.54). Catalysed by methylenetetrahydrofolate reductase (NADH): metF (HYN04_08310).
Acetate => Acetyl-CoA. ATP + Acetate + CoA <=> AMP + Diphosphate + Acetyl-CoA (R00235, EC 6.2.1.1). Catalysed by acetyl-CoA synthetase: acs (HYN04_12755).
